EMBL GEMs Rheinheimera perlucida DSM 18276: Lysine metabolism
Organism: Rheinheimera perlucida DSM 18276
6 reactions and 5 genes.
The model file names no subsystems; reactions are grouped by the subsystem or pathway that their identifiers have in BiGG, VMH, KEGG or MetaCyc, so a group may be only a fragment of its pathway.

1. Lysine oxygenase (LYSMO), EC 1.13.12.2
   L-Lysine + O2 => CO2 + H+ + H2O + 5-Aminopentanamide  (cytosol)

2. APENTAMAH, EC 3.5.1.30
   H2O + 5-Aminopentanamide => 5-Aminopentanoate + Ammonia  (cytosol)
   Genes: WP_019676922.1

3. 5-aminopentanoate:2-oxoglutarate aminotransferase (APTNAT), EC 2.6.1.48
   2-Oxoglutarate + 5-Aminopentanoate <=> L-Glutamate + 5-Oxopentanoate  (cytosol)

4. Glutarate-semialdehyde:NAD+ oxidoreductase (OXPTNDH), EC 1.2.1.20
   H2O + NAD+ + 5-Oxopentanoate => 2 H+ + NADH + Glutarate  (cytosol)
   Genes: WP_019674401.1 or WP_019675810.1

5. Glutaryl-CoA synthetase (GLCOAS), EC 6.2.1.6
   ATP + CoA + Glutarate => ADP + Phosphate + Glutaryl-CoA  (cytosol)
   Genes: WP_019675591.1

6. Glutaryl-CoA dehydrogenase (citosol) (GLUTCOADHc), EC 1.3.99.7
   FAD + H+ + Glutaryl-CoA => Crotonoyl-CoA + CO2 + FADH2  (cytosol)
   Genes: WP_019676994.1

Genes: WP_019676922.1, WP_019675591.1, WP_019676994.1, WP_019674401.1, WP_019675810.1